Styrene degradation - Bacillus sp. Y1
KEGG pathway bacq00643
Organism: Bacillus sp. Y1 (Prokaryotes > Bacteria > Bacilli > Bacillus)
Genes are placed on KEGG's reference pathway by orthology. The organism may not use every step.
Class: Metabolism > Xenobiotics biodegradation and metabolism

Reactions:
- Acrylamide => Acrylic acid. Acrylic acid + Ammonia <=> Acrylamide + H2O (R05551, EC 3.5.1.4). Catalysed by amidase: DOE78_03180, DOE78_15695.
- 3-Vinylcatechol => 2-Hydroxy-6-oxoocta-2,4,7-trienoate. 3-Vinylcatechol + Oxygen <=> 2-Hydroxy-6-oxoocta-2,4,7-trienoate (R05404, EC 1.13.11.2). Catalysed by catechol 2,3-dioxygenase: DOE78_22355.
- 2-Phenylacetamide => Phenylacetic acid. 2-Phenylacetamide + H2O <=> Phenylacetic acid + Ammonia (R02540, EC 3.5.1.4). Catalysed by amidase: DOE78_03180, DOE78_15695.
